Organism: Apilactobacillus ozensis DSM 23829 = JCM 17196. Proteins placed by automatic annotation (unreviewed entries).

Other members. Genes: lspA (FD06_GL000135, A0A0R2ALH2)

Pathway: lipoprotein biosynthesis (signal peptide cleavage) (protein modification) in Apilactobacillus ozensis DSM 23829 = JCM 17196.
